RNA processing > organelle machinery > ribonuclease activities > endoribonuclease (CSP41)
Digitaria exilis, MapMan bin assignment (PLAZA 5.0)

Identifier: 16.11.1.5
Parent bin: RNA processing > organelle machinery > ribonuclease activities

Genes assigned to this bin (4):
- Dexi2A01G0007340
- Dexi2B01G0006790
- Dexi3A01G0028870
- Dexi3B01G0029980
